Biotin metabolism in Bacteroides sartorii JCM 17136
Subsystem of AGORA2 Bacteroides sartorii JCM 17136, a genome-scale metabolic model of Bacteroides sartorii JCM 17136, version 2.01. It holds 5 reactions and 7 genes.

1. 8-amino-7-oxononanoate synthase, EC 2.3.1.47
   L-alanine + proton + Pimeloyl-CoA <=> 8-Amino-7-oxononanoate + Carbon dioxide + Coenzyme A  (cytosol)
   Genes: Bacteroides_sartorii_JCM_17136__.RAST.CDS.5381
   MetaNetX MNXR733

2. adenosylmethionine-8-amino-7-oxononanoate transaminase, EC 2.6.1.62
   8-Amino-7-oxononanoate + S-Adenosyl-L-methionine <=> S-Adenosyl-4-methylthio-2-oxobutanoate + 7,8-Diaminononanoate  (cytosol)
   Genes: Bacteroides_sartorii_JCM_17136__.RAST.CDS.5379 or Bacteroides_sartorii_JCM_17136__.RAST.CDS.5380
   MetaNetX MNXR700

3. dethiobiotin synthase, EC 6.3.3.3
   ATP + Carbon dioxide + 7,8-Diaminononanoate => ADP + Dethiobiotin + 3 proton + hydrogenphosphate  (cytosol)
   Genes: Bacteroides_sartorii_JCM_17136__.RAST.CDS.5384
   MetaNetX MNXR1455

4. Biotin synthase, EC 2.8.1.6
   S-Adenosyl-L-methionine + Dethiobiotin + Sulfur => Biotin + 5-Deoxyadenosine + proton + L-methionine  (cytosol)
   Genes: Bacteroides_sartorii_JCM_17136__.RAST.CDS.5378
   MetaNetX MNXR81823

5. biotin-carboxyl-carrier-protein:carbon-dioxide ligase (ADP-forming)
   Holocarboxylase (biotin covalent bound to Lys residue of apoC) + ATP + Bicarbonate => ADP + Carboxybiotin-carboxyl-carrier protein + proton + hydrogenphosphate  (cytosol)
   Genes: unknown gene and Bacteroides_sartorii_JCM_17136__.RAST.CDS.4133 and Bacteroides_sartorii_JCM_17136__.RAST.CDS.4134 and unknown gene

Genes: Bacteroides_sartorii_JCM_17136__.RAST.CDS.5379, Bacteroides_sartorii_JCM_17136__.RAST.CDS.5380, Bacteroides_sartorii_JCM_17136__.RAST.CDS.5381, Bacteroides_sartorii_JCM_17136__.RAST.CDS.4133, Bacteroides_sartorii_JCM_17136__.RAST.CDS.4134, Bacteroides_sartorii_JCM_17136__.RAST.CDS.5378, Bacteroides_sartorii_JCM_17136__.RAST.CDS.5384